EMBL GEMs Streptomyces azureus ATCC 14921: Threonine and Lysine Metabolism
Organism: Streptomyces azureus ATCC 14921
13 reactions and 24 genes.
The model file names no subsystems; reactions are grouped by the subsystem or pathway that their identifiers have in BiGG, VMH, KEGG or MetaCyc, so a group may be only a fragment of its pathway.

1. Aspartate kinase, EC 2.7.2.4
   L-Aspartate + ATP <-> 4-Phospho-L-aspartate + ADP  (cytosol)
   Genes: WP_059414985.1

2. Aspartate-semialdehyde dehydrogenase, EC 1.2.1.11
   L-Aspartate 4-semialdehyde + Nicotinamide adenine dinucleotide phosphate + Phosphate <-> 4-Phospho-L-aspartate + H+ + Nicotinamide adenine dinucleotide phosphate - reduced  (cytosol)
   Genes: WP_059414983.1 or WP_059420020.1

3. L-allo-threonine dehydrogenase, EC 1.1.1.381
   L-Allo-threonine + Nicotinamide adenine dinucleotide phosphate <-> L-2-Amino-3-oxobutanoate + H+ + Nicotinamide adenine dinucleotide phosphate - reduced  (cytosol)
   Genes: WP_059424489.1

4. Homoserine dehydrogenase (NADPH), EC 1.1.1.3
   L-Homoserine + Nicotinamide adenine dinucleotide phosphate <-> L-Aspartate 4-semialdehyde + H+ + Nicotinamide adenine dinucleotide phosphate - reduced  (cytosol)
   Genes: WP_059417226.1

5. Dihydrodipicolinate synthase
   L-Aspartate 4-semialdehyde + Pyruvate -> 2,3-Dihydrodipicolinate + H+ + 2 H2O  (cytosol)
   Genes: WP_059414097.1 or WP_059415285.1 or WP_059422685.1

6. Dihydrodipicolinate reductase (NADPH), EC 1.3.1.26
   2,3-Dihydrodipicolinate + H+ + Nicotinamide adenine dinucleotide phosphate - reduced -> Nicotinamide adenine dinucleotide phosphate + 2,3,4,5-Tetrahydrodipicolinate  (cytosol)
   Genes: WP_059415294.1

7. Tetrahydrodipicolinate succinylase, EC 2.3.1.117
   H2O + Succinyl-CoA + 2,3,4,5-Tetrahydrodipicolinate -> Coenzyme A + N-Succinyl-2-L-amino-6-oxoheptanedioate  (cytosol)
   Genes: WP_059418002.1 or WP_059419778.1

8. Succinyldiaminopimelate transaminase, EC 2.6.1.17
   2-Oxoglutarate + N-Succinyl-LL-2,6-diaminoheptanedioate <-> L-Glutamate + N-Succinyl-2-L-amino-6-oxoheptanedioate  (cytosol)
   Genes: WP_059414026.1 or WP_059417770.1 or WP_078945432.1

9. Homoserine kinase, EC 2.7.1.39
   ATP + L-Homoserine -> ADP + H+ + O-Phospho-L-homoserine  (cytosol)
   Genes: WP_059417224.1

10. Threonine synthase, EC 4.2.3.1
   H2O + O-Phospho-L-homoserine -> Phosphate + L-Threonine  (cytosol)
   Genes: WP_059417225.1 or WP_059417380.1

11. Succinyl-diaminopimelate desuccinylase, EC 3.5.1.18
   H2O + N-Succinyl-LL-2,6-diaminoheptanedioate -> LL-2,6-Diaminoheptanedioate + Succinate  (cytosol)
   Genes: WP_059417776.1 or WP_059419222.1 or WP_059420046.1

12. Diaminopimelate epimerase, EC 5.1.1.7
   LL-2,6-Diaminoheptanedioate <-> Meso-2,6-Diaminoheptanedioate  (cytosol)
   Genes: WP_059424193.1

13. Diaminopimelate decarboxylase, EC 4.1.1.20
   Meso-2,6-Diaminoheptanedioate + H+ -> CO2 + L-Lysine  (cytosol)
   Genes: WP_059415248.1 or WP_059417227.1 or WP_059418324.1

Genes: WP_059414983.1, WP_059420020.1, WP_059414985.1, WP_059424489.1, WP_059415248.1, WP_059417227.1, WP_059418324.1, WP_059424193.1, WP_059415294.1, WP_059414097.1, WP_059415285.1, WP_059422685.1, WP_059417226.1, WP_059417224.1, WP_059417776.1, WP_059419222.1, WP_059420046.1, WP_059414026.1, WP_059417770.1, WP_078945432.1, WP_059418002.1, WP_059419778.1, WP_059417225.1, WP_059417380.1